RNA polymerase - Kovacikia minuta
KEGG pathway kov03020
Organism: Kovacikia minuta (Prokaryotes > Bacteria > Cyanobacteriota > Kovacikia)
The steps and any description are KEGG's general ones. This genome's genes are matched to them by orthology.
Class: Genetic Information Processing > Transcription

## Genes
- rpoB (K9N68_15840): DNA-directed RNA polymerase subunit beta [K03043; EC 2.7.7.6]
- K9N68_15845: DNA-directed RNA polymerase subunit gamma [K03046; EC 2.7.7.6]
- K9N68_33065: DNA-directed RNA polymerase subunit omega [K03060; EC 2.7.7.6]
